# Cell cycle organisation > cytokinesis > preprophase microtubule organization > TON1-TRM-PP2A (TTP) preprophase band formation complex > PP2A-phosphatase regulatory component TON2/FASS

Organism: Utricularia gibba
Source: MapMan bin assignment (PLAZA 5.0)

Genes assigned to this bin (1):
- unitig_578.g16759

Identifier: 13.4.1.2.5
Parent bin: Cell cycle organisation > cytokinesis > preprophase microtubule organization > TON1-TRM-PP2A (TTP) preprophase band formation complex
